DTTP biosynthesis in Saccharopolyspora phatthalungensis

Class: Pyrimidine metabolism. Proteins placed by automatic annotation (unreviewed entries).

Member: thymidylate synthase (FAD) (EC 2.1.1.148). Genes: thyX (BJ970_003199, A0A840QB49)
  dUMP + (6R)-5,10-methylene-5,6,7,8-tetrahydrofolate + NADPH + H(+) = dTMP + (6S)-5,6,7,8-tetrahydrofolate + NADP(+) [RHEA:29043]
